Pathway: Homologous recombination - Dorea longicatena
KEGG pathway dlo03440
Organism: Dorea longicatena (Prokaryotes > Bacteria > Clostridia > Dorea)
The steps and any description are KEGG's general ones. This genome's genes are matched to them by orthology.
Class: Genetic Information Processing > Replication and repair

Homologous recombination (HR) is essential for the accurate repair of DNA double-strand breaks (DSBs), potentially lethal lesions. HR takes place in the late S-G2 phase of the cell cycle and involves the generation of a single-stranded region of DNA, followed by strand invasion, formation of a Holliday junction, DNA synthesis using the intact strand as a template, branch migration and resolution. It is investigated that RecA/Rad51 family proteins play a central role. The breast cancer susceptibility protein Brca2 and the RecQ helicase BLM (Bloom syndrome mutated) are tumor suppressors that maintain genome integrity, at least in part, through HR.

Genes:
recJ (K5I24_03365): single-stranded-DNA-specific exonuclease RecJ [K07462; EC 3.1.-.-]
K5I24_09010: single-stranded DNA-binding protein [K03111]
K5I24_11535: single-stranded DNA-binding protein [K03111]
ssb (K5I24_13280): single-stranded DNA-binding protein [K03111]
K5I24_15135: single-stranded DNA-binding protein [K03111]
recF (K5I24_09740): DNA replication/repair protein RecF [K03629]
recO (K5I24_05150): DNA repair protein RecO [K03584]
recR (K5I24_09230): recombination mediator RecR [K06187]
recA (K5I24_00810): recombinase RecA [K03553]
polA (K5I24_02065): DNA polymerase I [K02335; EC 2.7.7.7]
ruvA (K5I24_00690): Holliday junction branch migration protein RuvA [K03550]
ruvB (K5I24_00695): Holliday junction branch migration DNA helicase RuvB [K03551; EC 5.6.2.4]
recG (K5I24_00755): ATP-dependent DNA helicase RecG [K03655; EC 5.6.2.4]
K5I24_07745: DNA helicase [K03655; EC 5.6.2.4]
K5I24_07770: putative DNA binding domain-containing protein [K03655; EC 5.6.2.4]
K5I24_03945: ATP-dependent RecD-like DNA helicase [K03581; EC 3.1.11.5]
K5I24_08595: ATP-dependent RecD-like DNA helicase [K03581; EC 3.1.11.5]
K5I24_13290: ATP-dependent RecD-like DNA helicase [K03581; EC 3.1.11.5]
K5I24_08700: DNA polymerase III subunit alpha [K02337; EC 2.7.7.7]
K5I24_16295: PolC-type DNA polymerase III [K03763; EC 2.7.7.7]
dnaN (K5I24_09750): DNA polymerase III subunit beta [K02338; EC 2.7.7.7]
dnaN (K5I24_13575): DNA polymerase III subunit beta [K02338; EC 2.7.7.7]
dnaX (K5I24_09240): DNA polymerase III subunit gamma/tau [K02343; EC 2.7.7.7]
holA (K5I24_16180): DNA polymerase III subunit delta [K02340; EC 2.7.7.7]
holB (K5I24_10595): DNA polymerase III subunit delta' [K02341; EC 2.7.7.7]
priA (K5I24_14850): primosomal protein N' [K04066; EC 5.6.2.4]
